Pathway: Valine, leucine and isoleucine degradation - Scyliorhinus canicula (smaller spotted catshark)
KEGG pathway scau00280
Organism: Scyliorhinus canicula (smaller spotted catshark) (Eukaryotes > Animals > other Vertebrates > Cartilaginous fishes)
The steps and any description are KEGG's general ones. This genome's genes are matched to them by orthology.
Class: Metabolism > Amino acid metabolism

## Leucine degradation, leucine => acetoacetate + acetyl-CoA (module M00036, complete in this genome)
(1) L-Leucine <=> 4-Methyl-2-oxopentanoate. L-Leucine + 2-Oxoglutarate <=> 4-Methyl-2-oxopentanoate + L-Glutamate (R01090, EC 2.6.1.42). Catalysed by branched-chain amino acid aminotransferase: bcat2 (119956303), bcat1 (119973266).
(2) 4-Methyl-2-oxopentanoate + Enzyme N6-(lipoyl)lysine => [Dihydrolipoyllysine-residue (2-methylpropanoyl)transferase] S-(3-methylbutanoyl)dihydrolipoyllysine. 4-Methyl-2-oxopentanoate + Thiamin diphosphate <=> 3-Methyl-1-hydroxybutyl-ThPP + CO2 (R07601, EC 1.2.4.4). Catalysed by 2-oxoisovalerate dehydrogenase E1 component subunit alpha: bckdha (119957975); 2-oxoisovalerate dehydrogenase E1 component subunit beta: bckdhb (119967157). Then: 3-Methyl-1-hydroxybutyl-ThPP + Enzyme N6-(lipoyl)lysine <=> [Dihydrolipoyllysine-residue (2-methylpropanoyl)transferase] S-(3-methylbutanoyl)dihydrolipoyllysine + Thiamin diphosphate (R07602, EC 1.2.4.4). Catalysed by 2-oxoisovalerate dehydrogenase E1 component subunit alpha: bckdha; 2-oxoisovalerate dehydrogenase E1 component subunit beta: bckdhb.
(3) [Dihydrolipoyllysine-residue (2-methylpropanoyl)transferase] S-(3-methylbutanoyl)dihydrolipoyllysine => 3-Methylbutanoyl-CoA + Enzyme N6-(dihydrolipoyl)lysine. 3-Methylbutanoyl-CoA + Enzyme N6-(dihydrolipoyl)lysine <=> CoA + [Dihydrolipoyllysine-residue (2-methylpropanoyl)transferase] S-(3-methylbutanoyl)dihydrolipoyllysine (R04097, EC 2.3.1.168). Catalysed by 2-oxoisovalerate dehydrogenase E2 component (dihydrolipoyl transacylase): dbt (119964785).
(4) Enzyme N6-(dihydrolipoyl)lysine => Enzyme N6-(lipoyl)lysine. Enzyme N6-(dihydrolipoyl)lysine + NAD+ <=> Enzyme N6-(lipoyl)lysine + NADH + H+ (R07618, EC 1.8.1.4). Catalysed by dihydrolipoyl dehydrogenase: dld (119973777).
(5) From the product of step 3: 3-Methylbutanoyl-CoA => 3-Methylcrotonyl-CoA. 3-Methylbutanoyl-CoA + FAD <=> 3-Methylcrotonyl-CoA + FADH2 (R04095, EC 1.3.8.7). Catalysed by acyl-CoA dehydrogenase: acadm (119964314).
(6) 3-Methylcrotonyl-CoA => 3-Methylglutaconyl-CoA. ATP + 3-Methylcrotonyl-CoA + HCO3- <=> ADP + Orthophosphate + 3-Methylglutaconyl-CoA (R04138, EC 6.4.1.4). Catalysed by 3-methylcrotonyl-CoA carboxylase alpha subunit: mccc1 (119975991); 3-methylcrotonyl-CoA carboxylase beta subunit: si:ch211-198n5.11 (119964656), mccc2 (119970577).
(7) 3-Methylglutaconyl-CoA <=> (S)-3-Hydroxy-3-methylglutaryl-CoA. (S)-3-Hydroxy-3-methylglutaryl-CoA <=> 3-Methylglutaconyl-CoA + H2O (R02085, EC 4.2.1.18). Catalysed by methylglutaconyl-CoA hydratase: auh (119970317).
(8) (S)-3-Hydroxy-3-methylglutaryl-CoA => Acetoacetate. (S)-3-Hydroxy-3-methylglutaryl-CoA <=> Acetyl-CoA + Acetoacetate (R01360, EC 4.1.3.4). Catalysed by hydroxymethylglutaryl-CoA lyase: 119967646, hmgcll1 (119967655), 119967682.

## Propanoyl-CoA metabolism, propanoyl-CoA => succinyl-CoA (module M00741, partly present)
(1) Propanoyl-CoA => (S)-Methylmalonyl-CoA. ATP + Propanoyl-CoA + HCO3- <=> ADP + Orthophosphate + (S)-Methylmalonyl-CoA (R01859, EC 6.4.1.3). Catalysed by propionyl-CoA carboxylase alpha subunit: pcca (119977250); propionyl-CoA carboxylase beta subunit: pccb (119976799).
(2) (S)-Methylmalonyl-CoA <=> (R)-Methylmalonyl-CoA. Reaction R02765. No gene is listed for this step.
(3) (R)-Methylmalonyl-CoA <=> Succinyl-CoA (R00833, EC 5.4.99.2). Catalysed by methylmalonyl-CoA mutase: mmut (119967417).

## Further reactions
3-Methyl-2-oxobutanoic acid + Thiamin diphosphate => 2-Methyl-1-hydroxypropyl-ThPP. 3-Methyl-2-oxobutanoic acid + Thiamin diphosphate <=> 2-Methyl-1-hydroxypropyl-ThPP + CO2 (R07599, EC 1.2.4.4). Catalysed by 2-oxoisovalerate dehydrogenase E1 component subunit alpha: bckdha; 2-oxoisovalerate dehydrogenase E1 component subunit beta: bckdhb.
2-Methyl-1-hydroxypropyl-ThPP + Enzyme N6-(lipoyl)lysine <=> [Dihydrolipoyllysine-residue (2-methylpropanoyl)transferase] S-(2-methylpropanoyl)dihydrolipoyllysine + Thiamin diphosphate (R07600, EC 1.2.4.4). Catalysed by 2-oxoisovalerate dehydrogenase E1 component subunit alpha: bckdha; 2-oxoisovalerate dehydrogenase E1 component subunit beta: bckdhb.
(S)-3-Methyl-2-oxopentanoic acid + Thiamin diphosphate => 2-Methyl-1-hydroxybutyl-ThPP. (S)-3-Methyl-2-oxopentanoic acid + Thiamin diphosphate <=> 2-Methyl-1-hydroxybutyl-ThPP + CO2 (R07603, EC 1.2.4.4). Catalysed by 2-oxoisovalerate dehydrogenase E1 component subunit alpha: bckdha; 2-oxoisovalerate dehydrogenase E1 component subunit beta: bckdhb.
Enzyme N6-(lipoyl)lysine + 2-Methyl-1-hydroxybutyl-ThPP => [Dihydrolipoyllysine-residue (2-methylpropanoyl)transferase] S-(2-methylbutanoyl)dihydrolipoyllysine + Thiamin diphosphate. 2-Methyl-1-hydroxybutyl-ThPP + Enzyme N6-(lipoyl)lysine <=> [Dihydrolipoyllysine-residue (2-methylpropanoyl)transferase] S-(2-methylbutanoyl)dihydrolipoyllysine + Thiamin diphosphate (R07604, EC 1.2.4.4). Catalysed by 2-oxoisovalerate dehydrogenase E1 component subunit alpha: bckdha; 2-oxoisovalerate dehydrogenase E1 component subunit beta: bckdhb.
[Dihydrolipoyllysine-residue (2-methylpropanoyl)transferase] S-(2-methylbutanoyl)dihydrolipoyllysine => (S)-2-Methylbutanoyl-CoA + Enzyme N6-(dihydrolipoyl)lysine. (S)-2-Methylbutanoyl-CoA + Enzyme N6-(dihydrolipoyl)lysine <=> CoA + [Dihydrolipoyllysine-residue (2-methylpropanoyl)transferase] S-(2-methylbutanoyl)dihydrolipoyllysine (R03174, EC 2.3.1.168). Catalysed by 2-oxoisovalerate dehydrogenase E2 component (dihydrolipoyl transacylase): dbt.
(S)-2-Methylbutanoyl-CoA => 2-Methylbut-2-enoyl-CoA. (S)-2-Methylbutanoyl-CoA + Acceptor <=> 2-Methylbut-2-enoyl-CoA + Reduced acceptor (R03172, EC 1.3.8.1, 1.3.8.5, 1.3.8.7). Catalysed by butyryl-CoA dehydrogenase: acads (119963060); acyl-CoA dehydrogenase: acadm; short-chain 2-methylacyl-CoA dehydrogenase: acadsb (119950698).
2-Methylbut-2-enoyl-CoA => (2S,3S)-3-Hydroxy-2-methylbutanoyl-CoA. (2S,3S)-3-Hydroxy-2-methylbutanoyl-CoA <=> 2-Methylbut-2-enoyl-CoA + H2O (R04204, EC 4.2.1.17). Catalysed by enoyl-CoA hydratase: echs1 (119956078); enoyl-CoA hydratase / long-chain 3-hydroxyacyl-CoA dehydrogenase: 119967472.
(2S,3S)-3-Hydroxy-2-methylbutanoyl-CoA <=> 2-Methylacetoacetyl-CoA. (2S,3S)-3-Hydroxy-2-methylbutanoyl-CoA + NAD+ <=> 2-Methylacetoacetyl-CoA + NADH + H+ (R04203, EC 1.1.1.178, 1.1.1.35). Catalysed by 3-hydroxyacyl-CoA dehydrogenase: hadh (119963492); 3-hydroxyacyl-CoA dehydrogenase / 3-hydroxy-2-methylbutyryl-CoA dehydrogenase: hsd17b10 (119955432).
2-Methylacetoacetyl-CoA => Propanoyl-CoA + Acetyl-CoA. Propanoyl-CoA + Acetyl-CoA <=> CoA + 2-Methylacetoacetyl-CoA (R00927, EC 2.3.1.16). Catalysed by acetyl-CoA acyltransferase 2: acaa2 (119962640); acetyl-CoA acyltransferase: hadhb (119967473); acetyl-CoA acyltransferase 1: acaa1 (119966596).
Acetyl-CoA <=> Acetoacetyl-CoA. 2 Acetyl-CoA <=> CoA + Acetoacetyl-CoA (R00238, EC 2.3.1.16, 2.3.1.9). Catalysed by acetyl-CoA C-acetyltransferase: acat2 (119969093), acat1 (119977284); acetyl-CoA acyltransferase 2: acaa2; acetyl-CoA acyltransferase: hadhb; acetyl-CoA acyltransferase 1: acaa1.
Acetyl-CoA + Acetoacetyl-CoA => (S)-3-Hydroxy-3-methylglutaryl-CoA. (S)-3-Hydroxy-3-methylglutaryl-CoA + CoA <=> Acetyl-CoA + H2O + Acetoacetyl-CoA (R01978, EC 2.3.3.10). Catalysed by hydroxymethylglutaryl-CoA synthase: hmgcs1 (119970769).
[Dihydrolipoyllysine-residue (2-methylpropanoyl)transferase] S-(2-methylpropanoyl)dihydrolipoyllysine => 2-Methylpropanoyl-CoA + Enzyme N6-(dihydrolipoyl)lysine. 2-Methylpropanoyl-CoA + Enzyme N6-(dihydrolipoyl)lysine <=> CoA + [Dihydrolipoyllysine-residue (2-methylpropanoyl)transferase] S-(2-methylpropanoyl)dihydrolipoyllysine (R02662, EC 2.3.1.168). Catalysed by 2-oxoisovalerate dehydrogenase E2 component (dihydrolipoyl transacylase): dbt.
2-Methylpropanoyl-CoA => 2-Methylprop-2-enoyl-CoA. 2-Methylpropanoyl-CoA + Acceptor <=> 2-Methylprop-2-enoyl-CoA + Reduced acceptor (R02661, EC 1.3.8.1, 1.3.8.5, 1.3.8.7). Catalysed by butyryl-CoA dehydrogenase: acads; acyl-CoA dehydrogenase: acadm; short-chain 2-methylacyl-CoA dehydrogenase: acadsb.
2-Methylprop-2-enoyl-CoA => (S)-3-Hydroxyisobutyryl-CoA. 2-Methylprop-2-enoyl-CoA + H2O <=> (S)-3-Hydroxyisobutyryl-CoA (R04224, EC 4.2.1.17). Catalysed by enoyl-CoA hydratase: echs1; enoyl-CoA hydratase / long-chain 3-hydroxyacyl-CoA dehydrogenase: 119967472.
(S)-3-Hydroxyisobutyryl-CoA => (S)-3-Hydroxyisobutyrate. (S)-3-Hydroxyisobutyryl-CoA + H2O <=> CoA + (S)-3-Hydroxyisobutyrate (R05064, EC 3.1.2.4). Catalysed by 3-hydroxyisobutyryl-CoA hydrolase: hibch (119961807).
(S)-3-Hydroxyisobutyrate <=> (S)-Methylmalonate semialdehyde. (S)-3-Hydroxyisobutyrate + NAD+ <=> (S)-Methylmalonate semialdehyde + NADH + H+ (R05066, EC 1.1.1.31). Catalysed by 3-hydroxyisobutyrate dehydrogenase: 119966077.
(S)-Methylmalonate semialdehyde => Methylmalonate. (S)-Methylmalonate semialdehyde + NAD+ + H2O <=> Methylmalonate + NADH + H+ (R03869, EC 1.2.1.3). Catalysed by aldehyde dehydrogenase family 9 member A1: 119964866; aldehyde dehydrogenase family 7 member A1: aldh7a1 (119970407).
Methylmalonate => (R)-Methylmalonyl-CoA. Methylmalonate + CoA + ATP <=> (R)-Methylmalonyl-CoA + AMP + Diphosphate (R03383, EC 6.2.1.-). Catalysed by malonyl-CoA/methylmalonyl-CoA synthetase: acsf3 (119971049).
(S)-Methylmalonate semialdehyde => Methylmalonate. Methylmalonate + Hydrogen peroxide <=> (S)-Methylmalonate semialdehyde + Oxygen + H2O (R03871, EC 1.2.3.1). Catalysed by aldehyde oxidase: 119958476.
3-Methylcrotonyl-CoA <=> 3-Hydroxyisovaleryl-CoA. 3-Hydroxyisovaleryl-CoA <=> 3-Methylcrotonyl-CoA + H2O (R04137, EC 4.2.1.17). Catalysed by enoyl-CoA hydratase: echs1; enoyl-CoA hydratase / long-chain 3-hydroxyacyl-CoA dehydrogenase: 119967472.
Acetoacetate => Acetoacetyl-CoA. ATP + Acetoacetate + CoA <=> AMP + Diphosphate + Acetoacetyl-CoA (R01357, EC 6.2.1.16). Catalysed by acetoacetyl-CoA synthetase: aacs (119962306).
L-Valine <=> 3-Methyl-2-oxobutanoic acid. L-Valine + 2-Oxoglutarate <=> 3-Methyl-2-oxobutanoic acid + L-Glutamate (R01214, EC 2.6.1.42). Catalysed by branched-chain amino acid aminotransferase: bcat2, bcat1.
2-Methyl-3-oxopropanoate => Propanoyl-CoA. 2-Methyl-3-oxopropanoate + CoA + NAD+ <=> Propanoyl-CoA + CO2 + NADH + H+ (R00922, EC 1.2.1.27). Catalysed by malonate-semialdehyde dehydrogenase (acetylating) / methylmalonate-semialdehyde dehydrogenase: aldh6a1 (119951043).
L-Isoleucine <=> (S)-3-Methyl-2-oxopentanoic acid. L-Isoleucine + 2-Oxoglutarate <=> (S)-3-Methyl-2-oxopentanoic acid + L-Glutamate (R02199, EC 2.6.1.42). Catalysed by branched-chain amino acid aminotransferase: bcat2, bcat1.
L-3-Aminoisobutanoate <=> (S)-Methylmalonate semialdehyde. L-3-Aminoisobutanoate + 2-Oxoglutarate <=> (S)-Methylmalonate semialdehyde + L-Glutamate (R04188, EC 2.6.1.22). Catalysed by 4-aminobutyrate aminotransferase / (S)-3-amino-2-methylpropionate transaminase: abat (119979055).

## Modules complete in this genome
Leucine degradation, leucine => acetoacetate + acetyl-CoA (M00036)
